One subsystem of EMBL GEMs Crocinitomix catalasitica ATCC 23190, a genome-scale metabolic model of Crocinitomix catalasitica ATCC 23190: 8 reactions and 5 genes.
The model file names no subsystems; reactions are grouped by the subsystem or pathway that their identifiers have in BiGG, VMH, KEGG or MetaCyc, so a group may be only a fragment of its pathway.

1. 3-hydroxyisobutyryl-CoA hydrolase, EC 3.1.2.4
   H2O + (S)-3-Hydroxyisobutyryl-CoA => CoA + H+ + 3-Hydroxy-2-methylpropanoate  (cytosol)

2. Acyl CoA dehydrogenase  isobutyryl CoA, EC 1.3.99.2
   O2 + 2 Isobutyryl-CoA => 2 H2O + 2 2-Methylprop-2-enoyl-CoA  (cytosol)
   Genes: WP_027419295.1

3. Isoleucine transaminase, EC 2.6.1.42
   2-Oxoglutarate + L-Isoleucine <=> (S)-3-Methyl-2-oxopentanoate + L-Glutamate  (cytosol)
   Genes: WP_035842249.1 or WP_051568429.1

4. Leucine transaminase, EC 2.6.1.67
   2-Oxoglutarate + L-Leucine <=> 4-Methyl-2-oxopentanoate + L-Glutamate  (cytosol)
   Genes: WP_035842249.1 or WP_051568429.1

5. L leucine dehydrogenase, EC 1.4.1.9
   H2O + L-Leucine + NAD+ <=> 4-Methyl-2-oxopentanoate + H+ + NADH + Ammonium  (cytosol)
   Genes: WP_027420199.1

6. Valine transaminase, EC 2.6.1.6
   2-Oxoglutarate + L-Valine <=> 3-Methyl-2-oxobutanoate + L-Glutamate  (cytosol)
   Genes: WP_035842249.1 or WP_051568429.1

7. Valine dehydrogenase, EC 1.4.1.23, 1.4.1.9
   H2O + NAD+ + L-Valine <=> 3-Methyl-2-oxobutanoate + H+ + NADH + Ammonium  (cytosol)
   Genes: WP_027420199.1

8. L-threonine deaminase, EC 4.3.1.19
   L-Threonine => 2-Oxobutanoate + Ammonium  (cytosol)
   Genes: WP_027420692.1

Genes: WP_027419295.1, WP_035842249.1, WP_051568429.1, WP_027420199.1, WP_027420692.1

Subsystem: Valine, leucine, and isoleucine metabolism